Organism: Cucumis sativus
Source: MapMan bin assignment (MapMan store resource 536)

Transfer factor (1):
csav3_5g005490

MapMan bin: Coenzyme metabolism > iron-sulfur cluster assembly machinery > plastidial SUF system > export machinery
Identifier: 7.11.1.3
Parent bin: Coenzyme metabolism > iron-sulfur cluster assembly machinery > plastidial SUF system
Child terms with annotated genes: Coenzyme metabolism > iron-sulfur cluster assembly machinery > plastidial SUF system > export machinery > transfer factor (NEET) (1)
